RNA processing > organelle machinery > pre-mRNA splicing > plastidial RNA splicing > group-II intron splicing > basal splicing factor (WTF1)
Daucus carota, MapMan bin assignment (PLAZA 5.0)

Identifier: 16.11.4.1.1.4
Parent bin: RNA processing > organelle machinery > pre-mRNA splicing > plastidial RNA splicing > group-II intron splicing

Genes assigned to this bin (1):
- DCAR_008657
